# Paramecium bursaria chlorella virus MT325

Carbohydrate-active enzymes of this genome, by CAZy family (locus or protein name [GenBank protein]).
Taxonomy ID: 346932
Lineage: Viruses; Varidnaviria; Bamfordvirae; Nucleocytoviricota; Megaviricetes; Algavirales; Phycodnaviridae; Chlorovirus; Betachlorovirus; Chlorovirus conductrix; Paramecium bursaria Chlorella virus A1
Glycoside Hydrolases (GH) in 4 proteins; GlycosylTransferases (GT) in 4 proteins; Polysaccharide Lyases (PL) in 2 proteins; Auxiliary Activitys (AA) in 1 proteins; Carbohydrate-Binding Modules (CBM) in 2 proteins

GH16 (1): MT325_M124L [ABT13678.1]
GH18 (1): MT325_M085R [ABT13639.1]
GH46 (1): MT325_M091R [ABT13645.1]
GT2 (4): MT325_M128R [ABT13682.1]; MT325_M186R [ABT13740.1]; MT325_M467R [ABT14021.1]; MT325_M721L [ABT14275.1]
PL14 (2): MT325_M258R [ABT13812.1]; MT325_M289R [ABT13843.1]
AA15+CBM14 (1): MT325_M701R [ABT14255.1]
CBM2+GH18 (1): MT325_M791R [ABT14345.1]